Glycine, serine, alanine, and threonine metabolism in Beijerinckia mobilis UQM 1969
Subsystem of EMBL GEMs Beijerinckia mobilis UQM 1969, a genome-scale metabolic model of Beijerinckia mobilis UQM 1969. It holds 4 reactions and 4 genes.
The model file names no subsystems; reactions are grouped by the subsystem or pathway that their identifiers have in BiGG, VMH, KEGG or MetaCyc, so a group may be only a fragment of its pathway.

1. Glycine C acetyltransferase  irreversible (GLYATi), EC 2.3.1.37
   L-2-Amino-3-oxobutanoate + Coenzyme A → Acetyl-CoA + Glycine  (cytosol)
   Genes: WP_034990849.1

2. HSDx, EC 1.1.1.3
   L-Homoserine + Nicotinamide adenine dinucleotide ⇌ L-Aspartate 4-semialdehyde + H+ + Nicotinamide adenine dinucleotide - reduced  (cytosol)
   Genes: WP_034997222.1

3. L-allo-Threonine Aldolase (THRA2i), EC 4.1.2.5
   L-Allo-threonine → Acetaldehyde + Glycine  (cytosol)
   Genes: WP_034991260.1 or WP_034995185.1

4. Threonine aldolase (THRAi), EC 4.1.2.5
   L-Threonine → Acetaldehyde + Glycine  (cytosol)
   Genes: WP_034991260.1 or WP_034995185.1

Genes: WP_034990849.1, WP_034997222.1, WP_034991260.1, WP_034995185.1